One subsystem of EMBL GEMs Micromonospora nigra DSM 43818, a genome-scale metabolic model of Micromonospora nigra DSM 43818: 3 reactions and 1 gene.
The model file names no subsystems; reactions are grouped by the subsystem or pathway that their identifiers have in BiGG, VMH, KEGG or MetaCyc, so a group may be only a fragment of its pathway.

1. Galactose 1 phosphate uridylyltransferase, EC 2.7.7.64
   Alpha-D-Galactose 1-phosphate + H+ + UTP <-> Diphosphate + UDPgalactose  (cytosol)
   Genes: WP_091079012.1

2. Beta-glucuronidase (tryptophanyl)
   H2O + Tryptophanyl-beta-D-glucuronide -> D-Glucuronate + H+ + L-Tryptophan  (cytosol)

3. Glucuronosyltransferase (tryptophanyl)
   L-Tryptophan + UDP-D-glucuronate <-> UDP + Tryptophanyl-beta-D-glucuronide  (cytosol)

Subsystem: Galactose metabolism